Organism: Oryza alta
Source: MapMan bin assignment (PLAZA 5.0)

Genes assigned to this bin (1):
- GWHGAZTO057548

MapMan bin: Cellular respiration > oxidative phosphorylation > NADH dehydrogenase complex > non-core modules > alpha subcomplex > component NDUFA7
Identifier: 2.4.1.4.1.6
Parent bin: Cellular respiration > oxidative phosphorylation > NADH dehydrogenase complex > non-core modules > alpha subcomplex
